EMBL GEMs Thalassobius aestuarii DSM 15283: Fatty acid synthesis
Organism: Thalassobius aestuarii DSM 15283
4 reactions and 2 genes.
The model file names no subsystems; reactions are grouped by the subsystem or pathway that their identifiers have in BiGG, VMH, KEGG or MetaCyc, so a group may be only a fragment of its pathway.

1. Fatty acid biosynthesis (n-C20:0) (FASC200ACP)
   3 H+ + Malonyl-[acyl-carrier protein] + 2 NADPH + Octadecanoyl-ACP (n-C18:0ACP) -> Acyl carrier protein + CO2 + H2O + 2 NADP+ + Eicosanoyl-ACP (n-C20:0)  (cytosol)

2. B-ketoacyl synthetase (octadecanoate) (KAS13), EC 2.3.1.41
   Acetyl-CoA + 23 H+ + 8 Malonyl-CoA + 16 NADPH -> 8 CO2 + 9 CoA + 7 H2O + 16 NADP+ + Octadecanoate (n-C18:0)  (cytosol)
   Genes: WP_093094004.1 and WP_093094220.1

3. B-ketoacyl synthetase (n-C18:1) (KAS17)
   Acetyl-CoA + 22 H+ + 8 Malonyl-CoA + 15 NADPH -> 8 CO2 + 9 CoA + 7 H2O + 15 NADP+ + Octadecenoate (n-C18:1)  (cytosol)
   Genes: WP_093094004.1 and WP_093094220.1

4. B-ketoacyl synthetase (n-C16:1) (KAS7)
   Acetyl-CoA + 19 H+ + 7 Malonyl-CoA + 13 NADPH -> 7 CO2 + 8 CoA + 6 H2O + Hexadecenoate (n-C16:1) + 13 NADP+  (cytosol)
   Genes: WP_093094004.1 and WP_093094220.1

Genes: WP_093094004.1, WP_093094220.1